Dimethylallyl diphosphate biosynthesis in Microbulbifer marinus

Class: Isoprenoid biosynthesis. Proteins placed by automatic annotation (unreviewed entries).

Sub-pathway: dimethylallyl diphosphate from (2E)-4-hydroxy-3-methylbutenyl diphosphate
Step 1 of 1: 4-hydroxy-3-methylbut-2-enyl diphosphate reductase (EC 1.17.7.4). Genes: ispH (SAMN05216562_3299, A0A1H4BIZ4)
  dimethylallyl diphosphate + 2 oxidized [2Fe-2S]-[ferredoxin] + H2O = (2E)-4-hydroxy-3-methylbut-2-enyl diphosphate + 2 reduced [2Fe-2S]-[ferredoxin] + 2 H(+) [RHEA:24825]
  isopentenyl diphosphate + 2 oxidized [2Fe-2S]-[ferredoxin] + H2O = (2E)-4-hydroxy-3-methylbut-2-enyl diphosphate + 2 reduced [2Fe-2S]-[ferredoxin] + 2 H(+) [RHEA:24488]
